Peptidyl-diphthamide biosynthesis in Saitozyma podzolica

Class: Protein modification. Proteins placed by automatic annotation (unreviewed entries).

Member: 2-(3-amino-3-carboxypropyl)histidine synthase (EC 2.5.1.108). Genes: DPH1 (EHS25_004994, A0A427Y278)
  L-histidyl-[translation elongation factor 2] + S-adenosyl-L-methionine = 2-[(3S)-amino-3-carboxypropyl]-L-histidyl-[translation elongation factor 2] + S-methyl-5'-thioadenosine + H(+) [RHEA:36783]
Member: diphthine methyl ester synthase (EC 2.1.1.314). Genes: DPH5 (EHS25_000445, A0A427YW50)
  2-[(3S)-amino-3-carboxypropyl]-L-histidyl-[translation elongation factor 2] + 4 S-adenosyl-L-methionine = diphthine methyl ester-[translation elongation factor 2] + 4 S-adenosyl-L-homocysteine + 3 H(+) [RHEA:42652]
Member. Genes: DPH3 (EHS25_003124, A0A427Y801)
  2 [3Fe-4S](0)-[protein] + 2 Fe(2+)-[Dph3] + NADH = 2 [4Fe-4S](1+)-[protein] + 2 [Dph3] + NAD(+) + H(+) [RHEA:71239]
  [3Fe-4S](1+)-[protein] + Fe(2+)-[Dph3] = [3Fe-4S](0)-[protein] + Fe(3+)-[Dph3] [RHEA:71235]
Other members. Genes: DPH2 (EHS25_009405, A0A427YLP4)
